L-methionine biosynthesis via salvage pathway in Corallococcus coralloides DSM 2259

Class: Amino-acid biosynthesis. Proteins placed by automatic annotation (unreviewed entries).

Sub-pathway: S-methyl-5-thio-alpha-D-ribose 1-phosphate from S-methyl-5'-thioadenosine (phosphorylase route)
Step 1 of 1: S-methyl-5'-thioadenosine phosphorylase (EC 2.4.2.28). Genes: mtaP (COCOR_07001, H8MFS1)
  S-methyl-5'-thioadenosine + phosphate = 5-(methylsulfanyl)-alpha-D-ribose 1-phosphate + adenine [RHEA:11852]

Sub-pathway: L-methionine from S-methyl-5-thio-alpha-D-ribose 1-phosphate
Step 1 of 6: S-methyl-5-thioribose-1-phosphate isomerase (EC 5.3.1.23). Genes: mtnA (COCOR_07000, H8MFS0)
  5-(methylsulfanyl)-alpha-D-ribose 1-phosphate = 5-(methylsulfanyl)-D-ribulose 1-phosphate [RHEA:19989]
Step 2 of 6: methylthioribulose 1-phosphate dehydratase (EC 4.2.1.109). Genes: mtnB (COCOR_07004, H8MFS4)
  5-(methylsulfanyl)-D-ribulose 1-phosphate = 5-methylsulfanyl-2,3-dioxopentyl phosphate + H2O [RHEA:15549]
Step 3 of 6: acireductone synthase (EC 3.1.3.77). Genes: masA (COCOR_07002, H8MFS2)
  5-methylsulfanyl-2,3-dioxopentyl phosphate + H2O = 1,2-dihydroxy-5-(methylsulfanyl)pent-1-en-3-one + phosphate [RHEA:21700]
Step 5 of 6: acireductone dioxygenase (Ni(2+)-requiring) (EC 1.13.11.53); acireductone dioxygenase (Fe(2+)-requiring) (EC 1.13.11.54). Genes: mtnD (COCOR_07003, H8MFS3)
  1,2-dihydroxy-5-(methylsulfanyl)pent-1-en-3-one + O2 = 3-(methylsulfanyl)propanoate + CO + formate + 2 H(+) [RHEA:14161]
  1,2-dihydroxy-5-(methylsulfanyl)pent-1-en-3-one + O2 = 4-methylsulfanyl-2-oxobutanoate + formate + 2 H(+) [RHEA:24504]
